DUMP biosynthesis in Legionella septentrionalis

Class: Pyrimidine metabolism. Proteins placed by automatic annotation (unreviewed entries).

Sub-pathway: dUMP from dCTP (dUTP route)
Step 1 of 2: dCTP deaminase (EC 3.5.4.13). Genes: dcd (EKM59_01035, A0A433JM43)
  dCTP + H2O + H(+) = dUTP + NH4(+) [RHEA:22680]
Step 2 of 2: dUTP diphosphatase (EC 3.6.1.23). Genes: dut (EKM59_08710, A0A3S0XSE6)
  dUTP + H2O = dUMP + diphosphate + H(+) [RHEA:10248]
